Pathway: Ribosome - Marinovum algicola
KEGG pathway malg03010
Organism: Marinovum algicola (Prokaryotes > Bacteria > Alphaproteobacteria > Marinovum)
Projected from a reference pathway through KEGG orthologs, so not all of it need apply to this organism.
Class: Genetic Information Processing > Translation

Genes
MALG_02988: ribosomal protein S1 [K02945]
MALG_01793: ribosomal protein S2, bacterial type [K02967]
MALG_02945: ribosomal protein S3, bacterial type [K02982]
MALG_02795: ribosomal protein S4, bacterial/organelle type [K02986]
MALG_00460: ribosomal protein S5, bacterial/organelle type [K02988]
MALG_02140: ribosomal protein S6 [K02990]
MALG_02956: ribosomal protein S7, bacterial/organelle [K02992]
MALG_00457: Ribosomal protein S8 [K02994]
MALG_01358: Ribosomal protein S9 [K02996]
MALG_02953: ribosomal protein S10, bacterial/organelle [K02946]
MALG_00471: 30S ribosomal protein S11 [K02948]
MALG_02957: ribosomal protein S12, bacterial/organelle [K02950]
MALG_00470: 30S ribosomal protein S13 [K02952]
MALG_00456: Ribosomal protein S14 [K02954]
MALG_03424: ribosomal protein S15, bacterial/organelle [K02956]
MALG_00782: ribosomal protein S16 [K02959]
MALG_00452: 30S ribosomal protein S17 [K02961]
MALG_02141: ribosomal protein S18 [K02963]
MALG_02947: ribosomal protein S19, bacterial/organelle [K02965]
MALG_03642: ribosomal protein S20 [K02968]
MALG_02980: ribosomal protein S21 [K02970]
MALG_02969: ribosomal protein L1 [K02863]
MALG_02948: ribosomal protein L2, bacterial/organellar [K02886]
MALG_02952: 50S ribosomal protein L3, bacterial [K02906]
MALG_02951: 50S ribosomal protein L4, bacterial/organelle [K02926]
MALG_00455: Ribosomal protein L5 [K02931]
MALG_00458: ribosomal protein L6, bacterial type [K02933]
MALG_02964: ribosomal protein L7/L12 [K02935]
MALG_02142: ribosomal protein L9 [K02939]
MALG_02965: Ribosomal protein L10 [K02864]
MALG_02970: 50S ribosomal protein L11 [K02867]
MALG_01357: ribosomal protein L13, bacterial type [K02871]
MALG_00453: ribosomal protein L14, bacterial/organelle [K02874]
MALG_00465: ribosomal protein L15, bacterial/organelle [K02876]
MALG_02944: ribosomal protein L16, bacterial/organelle [K02878]
MALG_00474: ribosomal protein L17 [K02879]
MALG_00459: ribosomal protein L18, bacterial type [K02881]
MALG_00778: ribosomal protein L19, bacterial type [K02884]
MALG_00355: ribosomal protein L20 [K02887]
MALG_01580: ribosomal protein L21 [K02888]
MALG_02946: ribosomal protein L22, bacterial type [K02890]
MALG_02950: Ribosomal protein L23 [K02892]
MALG_00454: ribosomal protein L24, bacterial/organelle [K02895]
MALG_02614: ribosomal protein L25, Ctc-form [K02897]
MALG_01581: ribosomal protein L27 [K02899]
MALG_00996: ribosomal protein L28 [K02902]
MALG_00451: ribosomal protein L29 [K02904]
MALG_00461: ribosomal protein L30, bacterial/organelle [K02907]
MALG_00777: ribosomal protein L31 [K02909]
MALG_01885: ribosomal protein L32 [K02911]
MALG_00843: ribosomal protein L33, bacterial type [K02913]
MALG_02931: ribosomal protein L34, bacterial type [K02914]
MALG_00354: ribosomal protein L35 [K02916]
MALG_00364: ribosomal protein L36, bacterial type [K02919]
MALG_00203: 16S ribosomal RNA [K01977]
MALG_00420: 16S ribosomal RNA [K01977]
MALG_00206: 23S ribosomal RNA [K01980]
MALG_00423: 23S ribosomal RNA [K01980]
MALG_00208: 5S ribosomal RNA [K01985]
MALG_00425: 5S ribosomal RNA [K01985]
